External stimuli response > temperature > cold response > cold-responsive protein kinase (CRPK)
Calamus simplicifolius, MapMan bin assignment (PLAZA 5.0)

Identifier: 26.4.3.3
Parent bin: External stimuli response > temperature > cold response

Genes assigned to this bin (2):
- CALSI_Maker00034068
- CALSI_Maker00042796
